MapMan bin: transport > hormones > auxin
Species: Eucalyptus grandis
Database: MapMan bin assignment (MapMan 3, Phytozome 201)
Identifier: 34.23.1
Parent bin: transport > hormones

Genes assigned to this bin (3):
- EUGRSUZ_C03663
- LOC104430388 (protein NDL1)
- LOC104437828 (protein NDL2)
